A KEGG organism pathway
Organism: Caminibacter mediatlanticus (Prokaryotes > Bacteria > Campylobacterota > Caminibacter)
The steps and any description are KEGG's general ones. This genome's genes are matched to them by orthology.

## Reactions
* 5-Oxoproline => L-Glutamate. ATP + 5-Oxoproline + 2 H2O <=> ADP + Orthophosphate + L-Glutamate (R00251, EC 3.5.2.9). Catalysed by 5-oxoprolinase (ATP-hydrolysing) subunit A: pxpA (FE773_02065); 5-oxoprolinase (ATP-hydrolysing) subunit C: FE773_02055.
* Cys-Gly => Glycine + L-Cysteine. Cys-Gly + H2O <=> L-Cysteine + Glycine (R00899, EC 3.4.11.1, 3.4.13.-). Catalysed by leucyl aminopeptidase: FE773_06225; dipeptidase D: FE773_07975.
* R-S-Cysteinylglycine => S-Substituted L-cysteine + Glycine. R-S-Cysteinylglycine + H2O <=> S-Substituted L-cysteine + Glycine (R04951, EC 3.4.11.1, 3.4.13.-). Catalysed by leucyl aminopeptidase: FE773_06225; dipeptidase D: FE773_07975.
* NADP+ => NADPH. Isocitrate + NADP+ <=> 2-Oxoglutarate + CO2 + NADPH + H+ (R00267, EC 1.1.1.42). Catalysed by isocitrate dehydrogenase: FE773_05155.
* Putrescine => Spermidine. S-Adenosylmethioninamine + Putrescine <=> 5'-Methylthioadenosine + Spermidine (R01920, EC 2.5.1.16). Catalysed by spermidine synthase: FE773_01100.
* Cadaverine => Aminopropylcadaverine. S-Adenosylmethioninamine + Cadaverine <=> 5'-Methylthioadenosine + Aminopropylcadaverine (R08359, EC 2.5.1.16). Catalysed by spermidine synthase: FE773_01100.

Name of this pathway: Glutathione metabolism - Caminibacter mediatlanticus
KEGG pathway cmed00480
Class: Metabolism > Metabolism of other amino acids
